Organism: Methanobacterium lacus. Proteins placed by automatic annotation (unreviewed entries).

Sub-pathway: NAD(+) from deamido-NAD(+) (ammonia route)
Step 1 of 1: NAD(+) synthase (EC 6.3.1.5). Genes: nadE (Metbo_0019, F0T6N9)
  deamido-NAD(+) + NH4(+) + ATP = AMP + diphosphate + NAD(+) + H(+) [RHEA:21188]

Sub-pathway: NAD(+) from nicotinamide D-ribonucleotide
Step 1 of 1: nicotinamide-nucleotide adenylyltransferase (EC 2.7.7.1). Genes: Metbo_0992 (F0TCG2)
  beta-nicotinamide D-ribonucleotide + ATP + H(+) = diphosphate + NAD(+) [RHEA:21360]

Sub-pathway: iminoaspartate from L-aspartate (dehydrogenase route)
Step 1 of 1: aspartate dehydrogenase (EC 1.4.1.21). Genes: nadX (Metbo_0419, F0T949)
  L-aspartate + NADP(+) + H2O = oxaloacetate + NH4(+) + NADPH + H(+) [RHEA:11784]
  L-aspartate + NAD(+) + H2O = oxaloacetate + NH4(+) + NADH + H(+) [RHEA:11788]

Sub-pathway: quinolinate from iminoaspartate
Step 1 of 1: quinolinate synthase (EC 2.5.1.72). Genes: nadA (Metbo_0554, F0T9Y3)
  iminosuccinate + dihydroxyacetone phosphate = quinolinate + phosphate + 2 H2O + H(+) [RHEA:25888]

Sub-pathway: nicotinate D-ribonucleotide from quinolinate
Step 1 of 1: nicotinate-nucleotide diphosphorylase (carboxylating) (EC 2.4.2.19). Genes: Metbo_0646 (F0TAE5)
  nicotinate beta-D-ribonucleotide + CO2 + diphosphate = quinolinate + 5-phospho-alpha-D-ribose 1-diphosphate + 2 H(+) [RHEA:12733]

Pathway: NAD(+) biosynthesis (cofactor biosynthesis) in Methanobacterium lacus.
